Selenocysteinyl-tRNA(Sec) biosynthesis in Debaryomyces hansenii CBS767

Class: Aminoacyl-tRNA biosynthesis. Proteins placed by automatic annotation (unreviewed entries).

Other members. Genes: DEHA2G04972g (Q6BJ59), DEHA2G01694g (Q6BJK7)
